Target: Znf24
Organism: Mus musculus (translated from human by orthology)
Identifier: Q91VN1
Protein name: Zinc finger protein 24

Regulation collected from pathway and interaction resources:
Atm (Serine-protein kinase ATM) acts on Znf24 [SPIKE; PMID 17525332]
Signalling regulators without a cited paper, each acts on Znf24: Trim24 [PhosphoPoint]
Binding partners, no direction known: Aplp1 [HPRD, Lit-BM-17, SPIKE; PMID 16169070]; Cops6 [HPRD, SPIKE; PMID 16169070]; Crmp1 [HPRD, SPIKE; PMID 16169070]; Eef1a1 [HPRD, SPIKE; PMID 16169070]; Eef1g [HPRD, SPIKE; PMID 16169070]; Erg28 [HPRD, SPIKE; PMID 16169070]; Hap1 [HPRD, SPIKE; PMID 16169070, 16713569]; Kat5 [HPRD, SPIKE; PMID 16169070]; Lmo2 [HuRI, IntAct; PMID 25416956, 31515488]; Lrif1 [HPRD, SPIKE; PMID 16169070]; Scand1 [HINT, HPRD, HuRI, IntAct, SPIKE; PMID 33961781, 16189514, 32296183]; Setdb1 [HPRD, SPIKE; PMID 16169070]; Tp53 [HPRD, SPIKE; PMID 16169070, 16713569]; Unc119 [HPRD, SPIKE; PMID 16169070]; Utp14a [HPRD, SPIKE; PMID 16169070]; Yju2b [HPRD, HuRI, IntAct, SPIKE; PMID 16189514, 31515488, 32296183]; Zbtb16 [HPRD, SPIKE; PMID 16169070]; Zfp174 [HINT, HPRD, HuRI, IntAct, SPIKE; PMID 10567577, 33961781, 32296183, 16189514]; Zfp444 [HINT, HuRI, IntAct; PMID 33961781, 32296183]; Zfp446 [HINT, HPRD, HuRI, IntAct, SPIKE; PMID 31403225, 33961781, 16189514, 20211142, 25416956, 31515488, 32296183, 17145710]; Zkscan4 [HINT, HuRI, IntAct; PMID 31403225, 33961781, 31515488, 32296183]; Znf24 [HuRI, IntAct; PMID 31515488, 32296183]; Zscan21 [HINT, HuRI, IntAct; PMID 33961781, 25416956, 32296183]